S-adenosylmethioninamine biosynthesis in Pisolithus tinctorius Marx 270

Class: Amine and polyamine biosynthesis. Proteins placed by automatic annotation (unreviewed entries).

Other members. Genes: M404DRAFT_130991 (A0A0C3JLM4)
